Organism: Trifolium pratense
Source: MapMan bin assignment (PLAZA 5.0)

Genes assigned to this bin (3):
- TPR.G10852
- TPR.G31501
- TPR.G21379

MapMan bin: Protein biosynthesis > organelle machinery > mitochondrial ribosome > small ribosomal subunit proteome > component mtRPS6
Identifier: 17.7.1.2.5
Parent bin: Protein biosynthesis > organelle machinery > mitochondrial ribosome > small ribosomal subunit proteome
